Pathway: Hormone signaling - Bipolaris zeicola
KEGG pathway bze04081
Organism: Bipolaris zeicola (Eukaryotes > Fungi > Ascomycetes > Dothideomycetes)
Genes are placed on KEGG's reference pathway by orthology. The organism may not use every step.
Class: Environmental Information Processing > Signaling molecules and interaction

[Interactions and regulation (reference wiring, genes placed by orthology)]
- 3',5'-Cyclic AMP activates COCCADRAFT_108052 [PKA]/COCCADRAFT_2530 [PKA].
- COCCADRAFT_26978 [GNB1] activates COCCADRAFT_108034 [RHOA]/COCCADRAFT_9721 [RHOA].

[Genes]
- COCCADRAFT_26978: hypothetical protein [K04536]
- COCCADRAFT_108052: hypothetical protein [K04345; EC 2.7.11.11]
- COCCADRAFT_2530: hypothetical protein [K04345; EC 2.7.11.11]
- COCCADRAFT_107152: hypothetical protein [K04630]
- COCCADRAFT_3571: hypothetical protein [K04630]
- COCCADRAFT_91850: hypothetical protein [K04630]
- COCCADRAFT_40741: hypothetical protein [K14685]
- COCCADRAFT_108034: hypothetical protein [K04513]
- COCCADRAFT_9721: hypothetical protein [K04513]
- COCCADRAFT_37421: hypothetical protein [K07297]
- COCCADRAFT_38652: hypothetical protein [K07297]
- COCCADRAFT_58544: hypothetical protein [K07297]
- COCCADRAFT_87053: hypothetical protein [K07297]
- COCCADRAFT_91763: hypothetical protein [K07297]
